Motor proteins - Lutzomyia longipalpis
KEGG pathway lll04814
Organism: Lutzomyia longipalpis (Eukaryotes > Animals > Insects > Diptera)
Genes are placed on KEGG's reference pathway by orthology. The organism may not use every step.
Only part of this genome's gene assignments is listed here.
Class: Cellular Processes > Cell motility

Genes:
  DCTN1-p150 (129797402): dynactin 1 [K04648]
  129787717: tubulin alpha-1A chain [K07374]
  129794915: tubulin beta-1 chain [K07375]
  zip (129793146): myosin heavy chain 9/10/11/14 [K10352]
  Myo31DF (129792893): unconventional myosin ID [K10356]
  Myo61F (129795466): unconventional myosin IC isoform X1 [K10356]
  didum (129792359): myosin V [K10357]
  jar (129786867): myosin VI [K10358]
  129786753: myosin IX [K10360]
  Myo10A (129796021): myosin XV [K10361]
  129791356: myosin XVIII [K10362]
  cpa (129792673): F-actin-capping protein subunit alpha [K10364]
  cpb (129789444): F-actin-capping protein subunit beta [K10365]
  Tm1 (129786033): tropomyosin 1 [K10373]
  Tm2 (129786120): tropomyosin 2 [K10374]
  gammaTub23C (129790005): tubulin gamma [K10389]
  unc-104 (129796354): kinesin family member 1 [K10392]
  Klp10A (129790535): kinesin family member 2/24 [K10393]
  Klp64D (129786437): kinesin family member 3A [K10394]
  Klp3A (129788442): kinesin family member 4 [K10395]
  Khc (129788960): kinesin family member 5 (plus-end-directed kinesin ATPase) [K10396; EC 5.6.1.3]
  Klp61F (129790137): kinesin family member 11 [K10398]
  Klp54D (129795814): kinesin family member 12 [K10399]
  Klp67A (129793484): kinesin family member 18A [K10401]
  sub (129791857): kinesin family member 20 [K10402]
  129791313: kinesin family member 26 [K10404]
  129787670: kinesin family member C1 (minus-end-directed kinesin ATPase) [K10405; EC 5.6.1.4]
  129791720: kinesin light chain-like isoform X1 [K10407]
  Klc (129792399): kinesin light chain isoform X1 [K10407]
  129786211: dynein axonemal intermediate chain 1 [K10409]
  129794188: dynein axonemal light chain 4 [K10412]
  Dhc64C (129797419): dynein cytoplasmic 1 heavy chain [K10413]
  btv (129793345): dynein cytoplasmic 2 heavy chain [K10414]
  sw (129789615): dynein cytoplasmic 1 intermediate chain [K10415]
  129788540: dynein cytoplasmic 2 light intermediate chain [K10417]
  129786386: dynein light chain LC8-type [K10418]
  Dlc90F (129797353): dynein light chain Tctex-type 1/3 [K10420]
  DCTN2-p50 (129790899): dynactin 2 [K10424]
  DCTN3-p24 (129797750): dynactin 3 [K10425]
  DCTN4-p62 (129790698): dynactin 4 [K10426]
  DCTN5-p25 (129790368): dynactin 5 [K10427]
  DCTN6-p27 (129792770): dynactin 6 [K10428]
  129795533: dynein intermediate chain 3, ciliary-like [K11143]
  wupA (129788853): troponin I, cardiac muscle [K12044]
  TpnT (129790053): troponin T, fast skeletal muscle [K12046]
  Mlc-c (129797775): myosin light chain 6 [K12751]
  sqh (129791444): myosin regulatory light chain 12 [K12757]
  hook (129790008): protein HOOK3 [K16536]
  Arp1 (129797191): centractin [K16575]
  Arp10 (129797329): actin-related protein 10 [K16576]
  129797786: BICD family-like cargo adapter [K16756]
  pav (129793461): kinesin family member 23 [K17387]
  Mhc (129791780): myosin heavy chain 6/7 [K17751]
  Khc-73 (129791745): kinesin family member 13 [K17914]
  neb (129788839): kinesin family member 14 [K17915]
  Klp98A (129797074): kinesin family member 16B [K17916]
  Klp68D (129796075): kinesin family member 3B [K20196]
  Kif3C (129793774): kinesin family member 17 [K20198]
  Klp31E (129790647): kinesin family member 21 [K24185]
  mmm (129790135): dynein axonemal intermediate chain 3 [K24722]
  129792314: dynein axonemal intermediate chain 4 [K24723]
  Kap3 (129788903): kinesin-associated protein 3 [K25388]
  Kif19A (129786656): kinesin family member 19 [K26157]
